Organism: Mucilaginibacter mallensis. Proteins placed by automatic annotation (unreviewed entries).

Member: anhydro-N-acetylmuramic acid kinase (EC 2.7.1.170). Genes: anmK (SAMN05216490_4412, A0A1H2BWT5)
  1,6-anhydro-N-acetyl-beta-muramate + ATP + H2O = N-acetyl-D-muramate 6-phosphate + ADP + H(+) [RHEA:24952]

Pathway: peptidoglycan recycling (cell wall biogenesis) in Mucilaginibacter mallensis.
